Lipopolysaccharide biosynthesis in Rhodobium orientis

Class: Bacterial outer membrane biogenesis. Proteins placed by automatic annotation (unreviewed entries).

Member: 3-deoxy-8-phosphooctulonate synthase (EC 2.5.1.55). Genes: kdsA (CH339_04755, A0A327JRT7)
  D-arabinose 5-phosphate + phosphoenolpyruvate + H2O = 3-deoxy-alpha-D-manno-2-octulosonate-8-phosphate + phosphate [RHEA:14053]
